Cell cycle organisation > DNA replication > elongation > single-stranded-DNA binding RPA complex > component RPA1
Trochodendron aralioides, MapMan bin assignment (PLAZA 5.0)

Identifier: 13.2.3.5.1
Parent bin: Cell cycle organisation > DNA replication > elongation > single-stranded-DNA binding RPA complex

Genes assigned to this bin (4):
- TAR629G0759
- TAR371G0671
- TAR624G0651
- TAR375G1100
